# Ccl21a
Organism: Mus musculus (translated from human by orthology)
Evidence: text mining, prediction, high-throughput screens or automatic expansion of pathway diagrams; not curated as such by hand
Identifier: P84444
Protein name: C-C motif chemokine 21a

Text-mined or predicted regulation:
- Smad3 (SMAD family member 3) induces transcription of Ccl21a [GEREDB; PMID 19855398]
- Transcription factors without a cited paper, each regulates transcription of Ccl21a: Ctcf, Foxa1, Mitf, Stat1 [PAZAR, DoRothEA confidence D]